Organism: Olea europaea
Source: MapMan bin assignment (PLAZA 5.0)

Genes assigned to this bin (2):
- Oeu024899.1
- Oeu031860.1

MapMan bin: Carbohydrate metabolism > nucleotide sugar biosynthesis > GDP-L-fucose biosynthesis > de novo biosynthesis > GDP-L-fucose synthase
Identifier: 3.13.2.1.2
Parent bin: Carbohydrate metabolism > nucleotide sugar biosynthesis > GDP-L-fucose biosynthesis > de novo biosynthesis
